AMP biosynthesis via de novo pathway in Micromonas commoda

Class: Purine metabolism. Proteins placed by automatic annotation (unreviewed entries).

Sub-pathway: AMP from IMP
Step 1 of 2: adenylosuccinate synthase (EC 6.3.4.4). Genes: PURA (MICPUN_97107, C1E0R8)
  IMP + L-aspartate + GTP = N(6)-(1,2-dicarboxyethyl)-AMP + GDP + phosphate + 2 H(+) [RHEA:15753]
Step 2 of 2: adenylosuccinate lyase (EC 4.3.2.2). Genes: MICPUN_87614 (C1EFA3)
  (2S)-2-[5-amino-1-(5-phospho-beta-D-ribosyl)imidazole-4-carboxamido]succinate = 5-amino-1-(5-phospho-beta-D-ribosyl)imidazole-4-carboxamide + fumarate [RHEA:23920]
  N(6)-(1,2-dicarboxyethyl)-AMP = fumarate + AMP [RHEA:16853]
